# Bacterial chemotaxis - Xanthomonas rydalmerensis
KEGG pathway xry02030
Organism: Xanthomonas rydalmerensis (Prokaryotes > Bacteria > other Gammaproteobacteria > Xanthomonas)
Projected from a reference pathway through KEGG orthologs, so not all of it need apply to this organism.
Only part of this genome's gene assignments is listed here.
Class: Cellular Processes > Cell motility

Chemotaxis is the process by which cells sense chemical gradients in their environment and then move towards more favorable conditions. In chemotaxis, events at the receptors control autophosphorylation of the CheA histidine kinase, and the phosphohistidine is the substrate for the response regulator CheY, which catalyzes the transfer of the phosphoryl group to a conserved aspartate. The resulting CheY-P can interact with the switch mechanism in the motor. This interaction causes a change in behavior, such as in direction or speed of rotation of flagella.

Interactions and regulation (reference wiring, genes placed by orthology)
- Key: -> activation, -| inhibition, => induced expression, =| repressed expression, --- binding, -+- dissociation, ..> indirect effect, -/- lost interaction, ... state change.
- cheD -> QN244_10620 [mcp] group (QN244_10620 [mcp], QN244_11015 [mcp], QN244_11070 [mcp], QN244_13000 [mcp], QN244_13320 [mcp], QN244_13325 [mcp])
- QN244_10620 [mcp] group -> QN244_11060 [cheW]
- cheB -> QN244_10620 [mcp] group (demethylation, inhibition)
- the complex of fliN + fliM + fliG ..> the complex of motA + motD/motB

Genes
- fliG (QN244_10845): flagellar motor switch protein FliG [K02410]
- fliM (QN244_10875): flagellar motor switch protein FliM [K02416]
- fliN (QN244_10880): flagellar motor switch protein FliN [K02417]
- motA (QN244_18805): flagellar motor stator protein MotA [K02556]
- motD (QN244_10960): chemotaxis protein MotB [K02557]
- motB (QN244_18810): chemotaxis protein MotB [K02557]
- QN244_10620: methyl-accepting chemotaxis protein [K03406]
- QN244_11015: methyl-accepting chemotaxis protein [K03406]
- QN244_11070: methyl-accepting chemotaxis protein [K03406]
- QN244_13000: methyl-accepting chemotaxis protein [K03406]
- QN244_13320: methyl-accepting chemotaxis protein [K03406]
- QN244_13325: methyl-accepting chemotaxis protein [K03406]
- QN244_11060: chemotaxis protein CheW [K03408]
- cheD (QN244_11090): chemotaxis protein CheD [K03411; EC 3.5.1.44]
- cheB (QN244_04165): chemotaxis-specific protein-glutamate methyltransferase CheB [K03412; EC 3.1.1.61, 3.5.1.44]
- QN244_10675: chemotaxis protein [K03415]
